# Inositol phosphate metabolism - Sulfitobacter albidus
KEGG pathway sual00562
Organism: Sulfitobacter albidus (Prokaryotes > Bacteria > Alphaproteobacteria > Sulfitobacter)
The steps and any description are KEGG's general ones. This genome's genes are matched to them by orthology.
Class: Metabolism > Carbohydrate metabolism

Reactions
  1D-myo-Inositol 3-phosphate => myo-Inositol. 1D-myo-Inositol 3-phosphate + H2O <=> myo-Inositol + Orthophosphate (R01187, EC 3.1.3.25). Catalysed by myo-inositol-1(or 4)-monophosphatase: KDD17_09595, KDD17_16510.
  Inositol 1-phosphate => myo-Inositol. Inositol 1-phosphate + H2O <=> myo-Inositol + Orthophosphate (R01185, EC 3.1.3.25). Catalysed by myo-inositol-1(or 4)-monophosphatase: KDD17_09595, KDD17_16510.
  3-Oxopropanoate => Acetyl-CoA. 3-Oxopropanoate + CoA + NAD+ <=> Acetyl-CoA + CO2 + NADH + H+ (R00705, EC 1.2.1.18, 1.2.1.27). Catalysed by malonate-semialdehyde dehydrogenase (acetylating) / methylmalonate-semialdehyde dehydrogenase: KDD17_05410.
  3-Oxopropanoate => Acetyl-CoA. 3-Oxopropanoate + CoA + NADP+ <=> Acetyl-CoA + CO2 + NADPH + H+ (R00706, EC 1.2.1.18). Catalysed by malonate-semialdehyde dehydrogenase (acetylating) / methylmalonate-semialdehyde dehydrogenase: KDD17_05410.
  Glycerone phosphate => D-Glyceraldehyde 3-phosphate. D-Glyceraldehyde 3-phosphate <=> Glycerone phosphate (R01015, EC 5.3.1.1). Catalysed by triosephosphate isomerase (TIM): tpiA (KDD17_05595).
  myo-Inositol 4-phosphate => myo-Inositol. myo-Inositol 4-phosphate + H2O <=> myo-Inositol + Orthophosphate (R01186, EC 3.1.3.25). Catalysed by myo-inositol-1(or 4)-monophosphatase: KDD17_09595, KDD17_16510.
